Carotenoid biosynthesis - Candidatus Protofrankia datiscae
KEGG pathway fsy00906
Organism: Candidatus Protofrankia datiscae (Prokaryotes > Bacteria > Actinomycetota > Protofrankia)
The steps and any description are KEGG's general ones. This genome's genes are matched to them by orthology.
Class: Metabolism > Metabolism of terpenoids and polyketides

Reactions:
* Geranylgeranyl diphosphate => Prephytoene diphosphate. 2 Geranylgeranyl diphosphate <=> Diphosphate + Prephytoene diphosphate (R02065, EC 2.5.1.32). Catalysed by 15-cis-phytoene synthase: FsymDg_1167.
* Prephytoene diphosphate => 15-cis-Phytoene. Prephytoene diphosphate <=> Diphosphate + 15-cis-Phytoene (R04218, EC 2.5.1.32). Catalysed by 15-cis-phytoene synthase: FsymDg_1167.
* Prephytoene diphosphate => 15-cis-Phytoene. Prephytoene diphosphate <=> all-trans-Phytoene + Diphosphate (R07270, EC 2.5.1.32). Catalysed by 15-cis-phytoene synthase: FsymDg_1167.
